Organism: Riemerella anatipestifer ATCC 11845 = DSM 15868. Proteins placed by automatic annotation (unreviewed entries).

Sub-pathway: D-alanine from L-alanine
Step 1 of 1: alanine racemase (EC 5.1.1.1). Genes: RA0C_1428 (E4TAG0)
  L-alanine = D-alanine [RHEA:20249]

Pathway: D-alanine biosynthesis (amino-acid biosynthesis) in Riemerella anatipestifer ATCC 11845 = DSM 15868.
